A KEGG organism pathway
Organism: Streptomyces vinaceus (Prokaryotes > Bacteria > Actinomycetota > Streptomyces)
Projected from a reference pathway through KEGG orthologs, so not all of it need apply to this organism.

[Genes]
* CP980_14190: NADH-quinone oxidoreductase subunit
* CP980_14360: NADH-quinone oxidoreductase subunit
* CP980_14185: NADH-quinone oxidoreductase subunit
* CP980_14355: NADH-quinone oxidoreductase subunit
* CP980_14180: NADH-quinone oxidoreductase subunit

Name of this pathway: Oxidative phosphorylation - Streptomyces vinaceus
KEGG pathway svn00190
Class: Metabolism > Energy metabolism

[Modules complete in this genome]
* NADH:quinone oxidoreductase, prokaryotes (M00144)
* Succinate dehydrogenase, prokaryotes (M00149)
* Cytochrome bc1 complex respiratory unit (M00151)
* Cytochrome c oxidase, prokaryotes (M00155)
* F-type ATPase, prokaryotes and chloroplasts (M00157)
